CMP-3-deoxy-D-manno-octulosonate biosynthesis in Vreelandella nigrificans

Class: Nucleotide-sugar biosynthesis. Proteins placed by automatic annotation (unreviewed entries).

Sub-pathway: CMP-3-deoxy-D-manno-octulosonate from 3-deoxy-D-manno-octulosonate and CTP
Step 1 of 1: 3-deoxy-manno-octulosonate cytidylyltransferase (EC 2.7.7.38). Genes: kdsB (CPA45_00595, A0A2A4HT74)
  3-deoxy-alpha-D-manno-oct-2-ulosonate + CTP = CMP-3-deoxy-beta-D-manno-octulosonate + diphosphate [RHEA:23448]
